A KEGG organism pathway
Organism: Oncorhynchus kisutch (coho salmon) (Eukaryotes > Animals > Fishes > other Teleostei)
Derived from the reference map by orthology, which does not show that the pathway is active here.

[Reaction sequence 1]
1) N-Acylsphingosine => Galactosylceramide. UDP-alpha-D-galactose + N-Acylsphingosine <=> UDP + Galactosylceramide (R01500, EC 2.4.1.47). Catalysed by ceramide galactosyltransferase: 116360057, 116372071.
2) Galactosylceramide => Sulfatide. 3'-Phosphoadenylyl sulfate + Galactosylceramide <=> Adenosine 3',5'-bisphosphate + Sulfatide (R04017, EC 2.8.2.11). Catalysed by galactosylceramide sulfotransferase: 109871475, 109892071, 109893511, 109895655, 116374473.
3) New starting compound: 1-Alkyl-2-acylglycerol => Galactosyl-1-alkyl-2-acylglycerol. 1-Alkyl-2-acylglycerol + UDP-alpha-D-galactose <=> Galactosyl-1-alkyl-2-acylglycerol + UDP (R10804, EC 2.4.1.47). Catalysed by ceramide galactosyltransferase: 116360057, 116372071.
4) Galactosyl-1-alkyl-2-acylglycerol => Seminolipid. 3'-Phosphoadenylyl sulfate + Galactosyl-1-alkyl-2-acylglycerol <=> Adenosine 3',5'-bisphosphate + Seminolipid (R10805, EC 2.8.2.11). Catalysed by galactosylceramide sulfotransferase: 109871475, 109892071, 109893511, 109895655, 116374473.

[Further reactions]
* 1-(1-Alkenyl)-sn-glycero-3-phosphocholine => sn-Glycero-3-phosphocholine. 1-(1-Alkenyl)-sn-glycero-3-phosphocholine + H2O <=> Aldehyde + sn-Glycero-3-phosphocholine (R02745, EC 3.3.2.2). Catalysed by alkenylglycerophosphocholine hydrolase: tmem86a (109867201), tmem86b (109876544).
* sn-Glycero-3-phosphoethanolamine => 1-(1-Alkenyl)-sn-glycero-3-phosphoethanolamine. 1-(1-Alkenyl)-sn-glycero-3-phosphoethanolamine + H2O <=> Aldehyde + sn-Glycero-3-phosphoethanolamine (R03415, EC 3.3.2.2). Catalysed by alkenylglycerophosphocholine hydrolase: tmem86a, tmem86b.
* 1-(1-Alkenyl)-sn-glycero-3-phosphoethanolamine => O-1-Alk-1-enyl-2-acyl-sn-glycero-3-phosphoethanolamine. Acyl-CoA + 1-(1-Alkenyl)-sn-glycero-3-phosphoethanolamine <=> CoA + O-1-Alk-1-enyl-2-acyl-sn-glycero-3-phosphoethanolamine (R04413, EC 2.3.1.121). Catalysed by lysophospholipid acyltransferase: 109896889.
* O-1-Alk-1-enyl-2-acyl-sn-glycero-3-phosphoethanolamine => 1-(1-Alkenyl)-sn-glycero-3-phosphoethanolamine. O-1-Alk-1-enyl-2-acyl-sn-glycero-3-phosphoethanolamine + H2O <=> 1-(1-Alkenyl)-sn-glycero-3-phosphoethanolamine + Carboxylate (R07379, EC 3.1.1.4). Catalysed by secretory phospholipase A2: 109865954, 109877064, pla2g1b (109878424), 109878434, 109879864, 109881937, pla2g12b (109882801), 109889298, pla2g3 (109891715), 109892249, 109895093, 109897603, 109904849, 109909428, 116358891, 116364344; phospholipase B1, membrane-associated: 109866435, 109900910, si:dkey-177p2.18 (109901390), 116374729; cytosolic phospholipase A2: pla2g4aa (109871574), pla2g4f.1 (109889895), 109898161, 109899096, pla2g4ab (109902883), 109906823, 116354066; calcium-independent phospholipase A2: 109884205, 116352991; HRAS-like suppressor 3: 109874224, 109879827, 109887793, plaat1l (109894727), 109910276, 116353333.
* 1-(1-Alkenyl)-sn-glycero-3-phosphoethanolamine => 1-(1-Alkenyl)-sn-glycerol. 1-(1-Alkenyl)-sn-glycero-3-phosphoethanolamine + H2O <=> 1-(1-Alkenyl)-sn-glycerol + Ethanolamine phosphate (R07380, EC 3.1.4.-). Catalysed by ectonucleotide pyrophosphatase/phosphodiesterase family member 6: enpp6 (109905003).
* 1-(1-Alkenyl)-sn-glycero-3-phosphoethanolamine => 1-(1-Alkenyl)-sn-glycero-3-phosphate. 1-(1-Alkenyl)-sn-glycero-3-phosphoethanolamine + H2O <=> 1-(1-Alkenyl)-sn-glycero-3-phosphate + Ethanolamine (R07388, EC 3.1.4.39). Catalysed by lysophospholipase D: gdpd1 (109905359).
* O-1-Alk-1-enyl-2-acyl-sn-glycero-3-phosphoethanolamine <=> 1-Alkenyl-2-acylglycerol. O-1-Alk-1-enyl-2-acyl-sn-glycero-3-phosphoethanolamine + CMP <=> 1-Alkenyl-2-acylglycerol + CDP-ethanolamine (R07384, EC 2.7.8.1). Catalysed by ethanolaminephosphotransferase: selenoi (109881380).
* O-1-Alk-1-enyl-2-acyl-sn-glycero-3-phosphoethanolamine => 2-Acyl-1-(1-alkenyl)-sn-glycero-3-phosphate. O-1-Alk-1-enyl-2-acyl-sn-glycero-3-phosphoethanolamine + H2O <=> 2-Acyl-1-(1-alkenyl)-sn-glycero-3-phosphate + Ethanolamine (R07385, EC 3.1.4.4). Catalysed by phospholipase D1/2: 109875656, 109892677, 109906747, 109909907; phospholipase D3/4: 109894543, 109903996, 109905463, 109908913.
* 1-Alkyl-2-acetyl-sn-glycerol => 2-Acetyl-1-alkyl-sn-glycero-3-phosphocholine. CDP-choline + 1-Alkyl-2-acetyl-sn-glycerol <=> CMP + 2-Acetyl-1-alkyl-sn-glycero-3-phosphocholine (R04321, EC 2.7.8.2). Catalysed by diacylglycerol cholinephosphotransferase: 109896668, chpt1 (109896669).
* 2-Acetyl-1-alkyl-sn-glycero-3-phosphocholine => 1-Organyl-2-lyso-sn-glycero-3-phosphocholine. 2-Acetyl-1-alkyl-sn-glycero-3-phosphocholine + H2O <=> 1-Organyl-2-lyso-sn-glycero-3-phosphocholine + Acetate (R04452, EC 3.1.1.47). Catalysed by platelet-activating factor acetylhydrolase IB subunit alpha: 109864432, 109866858, 109905665.
* 1-Organyl-2-lyso-sn-glycero-3-phosphocholine => 2-Acetyl-1-alkyl-sn-glycero-3-phosphocholine. Acetyl-CoA + 1-Organyl-2-lyso-sn-glycero-3-phosphocholine <=> CoA + 2-Acetyl-1-alkyl-sn-glycero-3-phosphocholine (R03437, EC 2.3.1.67). Catalysed by lysophosphatidylcholine acyltransferase / lyso-PAF acetyltransferase: 109878793, 109903460; lysophospholipid acyltransferase: 109896889.
* 1-Organyl-2-lyso-sn-glycero-3-phosphocholine => 1-Radyl-2-acyl-sn-glycero-3-phosphocholine. Acyl-CoA + 1-Organyl-2-lyso-sn-glycero-3-phosphocholine <=> CoA + 1-Radyl-2-acyl-sn-glycero-3-phosphocholine (R03438, EC 2.3.1.23). Catalysed by lysophosphatidylcholine acyltransferase / lyso-PAF acetyltransferase: 109878793, 109903460.
* 1-Radyl-2-acyl-sn-glycero-3-phosphocholine => 1-Organyl-2-lyso-sn-glycero-3-phosphocholine. 1-Radyl-2-acyl-sn-glycero-3-phosphocholine + H2O <=> 1-Organyl-2-lyso-sn-glycero-3-phosphocholine + Carboxylate (R07387, EC 3.1.1.4). Catalysed by secretory phospholipase A2: 109865954, 109877064, pla2g1b, 109878434, 109879864, 109881937, pla2g12b, 109889298, pla2g3, 109892249, 109895093, 109897603, 109904849, 109909428, 116358891, 116364344; phospholipase B1, membrane-associated: 109866435, 109900910, si:dkey-177p2.18, 116374729; cytosolic phospholipase A2: pla2g4aa, pla2g4f.1, 109898161, 109899096, pla2g4ab, 109906823, 116354066; calcium-independent phospholipase A2: 109884205, 116352991; HRAS-like suppressor 3: 109874224, 109879827, 109887793, plaat1l, 109910276, 116353333.
* 2-Acyl-1-alkyl-sn-glycero-3-phosphate => 1-Alkyl-2-acylglycerol. 2-Acyl-1-alkyl-sn-glycero-3-phosphate + H2O <=> 1-Alkyl-2-acylglycerol + Orthophosphate (R04162, EC 3.1.3.4). Catalysed by phospholipid phosphatase: 109868273, 109872115, 109875148, 109879737, 109880124, 109882869, 109890557, plpp1a (109892375), 109896141, plpp3 (109897189), 109897871, 109902527, 109902694, 116359029, 116375934.
* 1-Alkyl-2-acylglycerol => 1-Alkyl-2-acylglycerophosphoethanolamine. CDP-ethanolamine + 1-Alkyl-2-acylglycerol <=> CMP + 1-Alkyl-2-acylglycerophosphoethanolamine (R06364, EC 2.7.8.1). Catalysed by ethanolaminephosphotransferase: selenoi.
* 1-Alkyl-2-acylglycerophosphoethanolamine => O-1-Alk-1-enyl-2-acyl-sn-glycero-3-phosphoethanolamine. 1-Alkyl-2-acylglycerophosphoethanolamine + 2 Ferrocytochrome b5 + Oxygen + 2 H+ <=> O-1-Alk-1-enyl-2-acyl-sn-glycero-3-phosphoethanolamine + 2 Ferricytochrome b5 + 2 H2O (R04571, EC 1.14.19.77). Catalysed by plasmanylethanolamine desaturase: peds1a (109867468), peds1b (109869497).
* 1-Alkyl-2-acylglycerol => 1-Radyl-2-acyl-sn-glycero-3-phosphocholine. 1-Alkyl-2-acylglycerol + CDP-choline <=> 1-Radyl-2-acyl-sn-glycero-3-phosphocholine + CMP (R07389, EC 2.7.8.2). Catalysed by diacylglycerol cholinephosphotransferase: 109896668, chpt1.
* Acylglycerone phosphate => O-Alkylglycerone phosphate. Acylglycerone phosphate + Long-chain alcohol <=> O-Alkylglycerone phosphate + Long-chain acid anion (R04311, EC 2.5.1.26). Catalysed by alkyldihydroxyacetonephosphate synthase: agps (109866908), 109870994.

Name of this pathway: Ether lipid metabolism - Oncorhynchus kisutch (coho salmon)
KEGG pathway oki00565
Class: Metabolism > Lipid metabolism

[Modules complete in this genome]
* Sulfoglycolipids biosynthesis, ceramide/1-alkyl-2-acylglycerol => sulfatide/seminolipid (M00067)
